# WDR25
Organism: Homo sapiens
Evidence: text mining, prediction, high-throughput screens or automatic expansion of pathway diagrams; not curated as such by hand
Identifier: Q64LD2
Protein name: WD repeat-containing protein 25

Text-mined or predicted regulation:
1. Transcription factors without a cited paper, each regulates transcription of WDR25: CEBPA [HOCOMOCO, PAZAR, DoRothEA confidence C]; CTCF, STAT1 [ENCODE-proximal, PAZAR, DoRothEA confidence D]; EGR1, FOS, FOXA1, GATA2, GATA3, HNF4A, MITF, PRDM14, TFAP2C, TP53, VDR, ZNF263 [PAZAR, DoRothEA confidence D]; ESR1 [JASPAR, PAZAR, DoRothEA confidence C]; GABPA [ENCODE-proximal]; HSF1 [ReMap, DoRothEA confidence D]